A KEGG organism pathway
Organism: Xiphophorus couchianus (Monterrey platyfish) (Eukaryotes > Animals > Fishes > other Teleostei)
Genes are placed on KEGG's reference pathway by orthology. The organism may not use every step.

Reactions
- Sulfate <=> Adenylyl sulfate. ATP + Sulfate <=> Diphosphate + Adenylyl sulfate (R00529, EC 2.7.7.4). Catalysed by 3'-phosphoadenosine 5'-phosphosulfate synthase: 114138513, papss1 (114144972).
- Adenylyl sulfate => 3'-Phosphoadenylyl sulfate. ATP + Adenylyl sulfate <=> ADP + 3'-Phosphoadenylyl sulfate (R00509, EC 2.7.1.25). Catalysed by 3'-phosphoadenosine 5'-phosphosulfate synthase: 114138513, papss1.
- 3'-Phosphoadenylyl sulfate => Adenylyl sulfate. 3'-Phosphoadenylyl sulfate + H2O <=> Adenylyl sulfate + Orthophosphate (R00508, EC 3.1.3.7). Catalysed by 3'(2'), 5'-bisphosphate nucleotidase: bpnt1 (114158649); Golgi-resident PAP phosphatase: bpnt2 (114146717).
- Sulfite => Sulfate. Sulfite + Oxygen + H2O <=> Sulfate + Hydrogen peroxide (R00533, EC 1.8.3.1). Catalysed by sulfite oxidase: suox (114135248).
- Hydrogen sulfide => S-Sulfanylglutathione. Hydrogen sulfide + Glutathione + Quinone <=> S-Sulfanylglutathione + Hydroquinone (R11929, EC 1.8.5.8). Catalysed by eukaryotic sulfide quinone oxidoreductase: sqor (114136958).
- S-Sulfanylglutathione => Sulfite. S-Sulfanylglutathione + Oxygen + H2O <=> Glutathione + Sulfite (R08678, EC 1.13.11.18). Catalysed by sulfur dioxygenase: 114142010, 114142011.
- Methanethiol => Hydrogen sulfide. Methanethiol + Oxygen + H2O <=> Hydrogen sulfide + Formaldehyde + Hydrogen peroxide (R01851, EC 1.8.3.4). Catalysed by methanethiol oxidase: selenbp1 (114141667).
- Thiosulfate => Sulfite. Thiosulfate + Cyanide ion <=> Sulfite + Thiocyanate (R01931, EC 2.8.1.1). Catalysed by thiosulfate/3-mercaptopyruvate sulfurtransferase: 114144830, 114159798, 114159800.

This pathway is Sulfur metabolism - Xiphophorus couchianus (Monterrey platyfish).
KEGG pathway xco00920
Class: Metabolism > Energy metabolism
